A KEGG organism pathway
Organism: Lentibacillus sp. CBA3610 (Prokaryotes > Bacteria > Bacilli > Lentibacillus)
Derived from the reference map by orthology, which does not show that the pathway is active here.
Only part of this genome's gene assignments is listed here.

Genes
- dnaB (Len3610_15575): replicative DNA helicase [K02314; EC 5.6.2.3]
- polA (Len3610_08640): DNA polymerase I [K02335; EC 2.7.7.7]
- dnaN (Len3610_15720): DNA polymerase III subunit beta [K02338; EC 2.7.7.7]
- holA (Len3610_07790): DNA polymerase III subunit delta [K02340; EC 2.7.7.7]
- holB (Len3610_15945): DNA polymerase III subunit delta' [K02341; EC 2.7.7.7]
- dnaX (Len3610_15895): DNA polymerase III subunit gamma/tau [K02343; EC 2.7.7.7]
- ruvB (Len3610_08105): holliday junction DNA helicase RuvB [K03551; EC 5.6.2.4]
- recA (Len3610_05240): recombination protein RecA [K03553]
- recX (Len3610_00130): regulatory protein [K03565]
- Len3610_07980: ATP-dependent RecD-like DNA helicase [K03581; EC 3.1.11.5]
- recO (Len3610_07655): DNA repair protein RecO (recombination protein O) [K03584]
- recF (Len3610_15730): DNA replication and repair protein RecF [K03629]
- recN (Len3610_06425): DNA repair protein RecN (Recombination protein N) [K03631]
- recG (Len3610_04700): ATP-dependent DNA helicase RecG [K03655; EC 5.6.2.4]
- pcrA (Len3610_19755): ATP-dependent DNA helicase UvrD/PcrA/SRS2 [K03657; EC 5.6.2.4]
- recU (Len3610_05755): recombination protein U [K03700]
- recR (Len3610_15905): recombination protein RecR [K06187]
- recJ (Len3610_08050): single-stranded-DNA-specific exonuclease [K07462; EC 3.1.-.-]
- dnaI (Len3610_08600): primosomal protein DnaI [K11144]
- addA (Len3610_01905): ATP-dependent helicase/nuclease subunit A [K16898; EC 5.6.2.4, 3.1.-.-]
- addB (Len3610_01900): ATP-dependent helicase/nuclease subunit B [K16899; EC 5.6.2.4, 3.1.-.-]

The pathway described above: Homologous recombination - Lentibacillus sp. CBA3610
KEGG pathway lex03440
Class: Genetic Information Processing > Replication and repair
